Organism: Chenopodium quinoa
Source: MapMan bin assignment (MapMan store resource 546)

Genes assigned to this bin (3):
- aur62017098-ra
- aur62024211-ra
- aur62005526-ra

MapMan bin: RNA processing > RNA modification > mRNA polyadenylation > Cleavage Factor I (CF-Im) complex > component CPFS6/CFIm68
Identifier: 16.2.2.4.2
Parent bin: RNA processing > RNA modification > mRNA polyadenylation > Cleavage Factor I (CF-Im) complex
